A KEGG organism pathway
Organism: Kwoniella shandongensis (Eukaryotes > Fungi > Basidiomycetes > Tremellomycetes)
Projected from a reference pathway through KEGG orthologs, so not all of it need apply to this organism.
Only part of this genome's gene assignments is listed here.

[Reactions]
- trans,trans-Farnesyl diphosphate => Presqualene diphosphate. 2 trans,trans-Farnesyl diphosphate <=> Diphosphate + Presqualene diphosphate (R00702, EC 2.5.1.21). Catalysed by farnesyl-diphosphate farnesyltransferase: CI109_102525 (43591151).
- Presqualene diphosphate => Squalene. Presqualene diphosphate + NADPH + H+ <=> Diphosphate + Squalene + NADP+ (R02872, EC 2.5.1.21). Catalysed by farnesyl-diphosphate farnesyltransferase: CI109_102525.

The pathway described above: Sesquiterpenoid and triterpenoid biosynthesis - Kwoniella shandongensis
KEGG pathway ksn00909
Class: Metabolism > Metabolism of terpenoids and polyketides
